Organism: [Clostridium] clostridioforme 90A6. Proteins placed by automatic annotation (unreviewed entries).

Sub-pathway: phenylpyruvate from prephenate
Step 1 of 1: prephenate dehydratase (EC 4.2.1.51); chorismate mutase (EC 5.4.99.5). Genes: HMPREF1083_02739 (R0BI88)
  prephenate + H(+) = 3-phenylpyruvate + CO2 + H2O [RHEA:21648]
  chorismate = prephenate [RHEA:13897]

Pathway: L-phenylalanine biosynthesis (amino-acid biosynthesis) in [Clostridium] clostridioforme 90A6.
